adenine and adenosine salvage VI

Organism: Oryza rufipogon
Source: OrufipogonCyc enzyme list, placed on PMN pathways by enzyme name (computationally predicted pathway/genome database)

Reactions in order:
1. adenosine + ATP => H+ + AMP + ADP (EC 2.7.1.20; ADENOSINE-KINASE-RXN)
   enzyme: adenosine kinase, encoded by ORUFI02G26040, ORUFI10G20540, ORUFI04G20360

Genes (3): ORUFI02G26040, ORUFI10G20540, ORUFI04G20360

Identifier: PWY-6619
Pathway class: Adenine and Adenosine Salvage
Evidence in the reference record: computational

Summary (from the reference record of this pathway):
Adenosine nucleotides can be synthesized de novo. In that route AMP (AMP) is synthesized via inosine-5'-phosphate (IMP) and adenylo-succinate, which is converted to AMP by the action of adenylosuccinate lyase (see adenosine nucleotides de novo biosynthesis). Note that the free base adenine or the ribonucleoside adenosine are not produced via the de novo pathway. Many organisms can also recycle adenosine nucleotides by a combination of degradation and salvage pathways. The degradation pathways are responsible for the conversion of the nucleotides to the nucleoside (adenosine) and free base form (adenine), and further degradation to compounds that can be catabolized to basic building blocks (for example, see adenosine nucleotides degradation II). However, both adenosine and adenine can be salvaged by certain enzymes, and be converted back to nucleotide form. The enzyme adenosine kinase (EC 2.7.1.20) can phosphorylate adenosine directly to the mono-nucleotide AMP. The enzyme has been described in bacteria, yeast, plants and animals [PMID 5092557, 8577746, 11115893, 16511094, 17869216, 19329636]. Other routes from adenosine to AMP involve two steps, and are described in adenine and adenosine salvage I and adenine and adenosine salvage II. Either of these routes enables the organism to salvage the degradation products of adenosine nucleotides, and recycle them back to nucleotide form.
